# Butanoate metabolism - Acidithiobacillus ferridurans
KEGG pathway afj00650
Organism: Acidithiobacillus ferridurans (Prokaryotes > Bacteria > other Pseudomonadota > Acidithiobacillus)
The steps and any description are KEGG's general ones. This genome's genes are matched to them by orthology.
Class: Metabolism > Carbohydrate metabolism

[GABA (gamma-Aminobutyrate) shunt (module M00027, partly present)]
Step 1: L-Glutamate => 4-Aminobutanoate. L-Glutamate <=> 4-Aminobutanoate + CO2 (R00261, EC 4.1.1.15). Catalysed by glutamate decarboxylase: AFERRID_01060.
Step 2: 4-Aminobutanoate <=> Succinate semialdehyde. Reaction R01648 or R10178. No gene is listed for this step.
Step 3: Succinate semialdehyde => Succinate. Succinate semialdehyde + NAD+ + H2O <=> Succinate + NADH + H+ (R00713, EC 1.2.1.16). Catalysed by succinate-semialdehyde dehydrogenase / glutarate-semialdehyde dehydrogenase: AFERRID_23640. Alternatively: Succinate semialdehyde + NADP+ + H2O <=> Succinate + NADPH + H+ (R00714, EC 1.2.1.16, 1.2.1.79). Catalysed by succinate-semialdehyde dehydrogenase / glutarate-semialdehyde dehydrogenase: AFERRID_23640.

[Further reactions]
Pyruvate => (S)-2-Acetolactate. (S)-2-Acetolactate + CO2 <=> 2 Pyruvate (R00226, EC 2.2.1.6). Catalysed by acetolactate synthase I/II/III large subunit: AFERRID_19790; acetolactate synthase I/III small subunit: AFERRID_19800.
